A KEGG organism pathway
Organism: Neobacillus novalis (Prokaryotes > Bacteria > Bacilli > Neobacillus)
Projected from a reference pathway through KEGG orthologs, so not all of it need apply to this organism.

[Reactions]
  1-Acyl-sn-glycerol 3-phosphate => Phosphatidate. Phosphatidate + CoA <=> 1-Acyl-sn-glycerol 3-phosphate + Acyl-CoA (R02241, EC 2.3.1.51). Catalysed by 1-acyl-sn-glycerol-3-phosphate acyltransferase: QNH39_17585.
  1-Acylglycerol => Glycerol. 1-Acylglycerol + H2O <=> Glycerol + Fatty acid (R01351, EC 3.1.1.23). Catalysed by acylglycerol lipase: QNH39_03880.
  Glycerol => sn-Glycerol 3-phosphate. ATP + Glycerol <=> ADP + sn-Glycerol 3-phosphate (R00847, EC 2.7.1.30). Catalysed by glycerol kinase: glpK (QNH39_03495).
  Acyl phosphate + sn-Glycerol 3-phosphate => 1-Acyl-sn-glycerol 3-phosphate. Acyl phosphate + sn-Glycerol 3-phosphate <=> 1-Acyl-sn-glycerol 3-phosphate + Orthophosphate (R12241, EC 2.3.1.275). Catalysed by acyl phosphate:glycerol-3-phosphate acyltransferase: plsY (QNH39_13605), plsY (QNH39_02565).
  1,2-Diacyl-sn-glycerol => Phosphatidate. ATP + 1,2-Diacyl-sn-glycerol <=> ADP + Phosphatidate (R02240, EC 2.7.1.107). Catalysed by diacylglycerol kinase (ATP): QNH39_02600.
  1,2-Diacyl-sn-glycerol => 3-D-Glucosyl-1,2-diacylglycerol. UDP-glucose + 1,2-Diacyl-sn-glycerol <=> UDP + 3-D-Glucosyl-1,2-diacylglycerol (R02689, EC 2.4.1.315). Catalysed by processive 1,2-diacylglycerol beta-glucosyltransferase: QNH39_23720.
  3-D-Glucosyl-1,2-diacylglycerol => Diglucosyldiacylglycerol. 3-D-Glucosyl-1,2-diacylglycerol + UDP-glucose <=> Diglucosyldiacylglycerol + UDP (R04377, EC 2.4.1.315). Catalysed by processive 1,2-diacylglycerol beta-glucosyltransferase: QNH39_23720.
  Diglucosyldiacylglycerol => Glycerophosphoglycoglycerolipid. Phosphatidylglycerol + Diglucosyldiacylglycerol <=> 1,2-Diacyl-sn-glycerol + Glycerophosphoglycoglycerolipid (R05081, EC 2.7.8.20). Catalysed by lipoteichoic acid synthase: QNH39_16360, QNH39_23710.
  Digalactosyl-diacylglycerol => 1,2-Diacyl-3-beta-D-galactosyl-sn-glycerol. Digalactosyl-diacylglycerol + H2O <=> 1,2-Diacyl-3-beta-D-galactosyl-sn-glycerol + D-Galactose (R04470, EC 3.2.1.22). Catalysed by alpha-galactosidase: melA (QNH39_25755); alpha-galactosidase: QNH39_03395.
  alpha-Kojibiosyldiacylglycerol => Glycerophosphoglycoglycerolipid. Phosphatidylglycerol + alpha-Kojibiosyldiacylglycerol <=> 1,2-Diacyl-sn-glycerol + Glycerophosphoglycoglycerolipid (R10849, EC 2.7.8.20). Catalysed by lipoteichoic acid synthase: QNH39_16360, QNH39_23710.
  D-Glyceraldehyde <=> D-Glycerate. D-Glyceraldehyde + NAD+ + H2O <=> D-Glycerate + NADH + H+ (R01752, EC 1.2.1.3). Catalysed by aldehyde dehydrogenase (NAD+): QNH39_13695.
  D-Glycerate => 2-Phospho-D-glycerate. D-Glycerate + ATP <=> 2-Phospho-D-glycerate + ADP (R08572, EC 2.7.1.165). Catalysed by glycerate 2-kinase: QNH39_26275, QNH39_02855.
  Acyl-[acyl-carrier protein] => Acyl phosphate. Acyl-[acyl-carrier protein] + Orthophosphate <=> Acyl phosphate + Acyl-carrier protein (R12240, EC 2.3.1.274). Catalysed by phosphate acyltransferase: plsX (QNH39_09485).

The pathway described above: Glycerolipid metabolism - Neobacillus novalis
KEGG pathway nnv00561
Class: Metabolism > Lipid metabolism
